A KEGG organism pathway
Organism: Vibrio aestuarianus 08_114_4T3 (Prokaryotes > Bacteria > other Gammaproteobacteria > Vibrionales)
The steps and any description are KEGG's general ones. This genome's genes are matched to them by orthology.
Only part of this genome's gene assignments is listed here.

[Reaction sequence 1 (genes listed for only part of it)]
(1) Nitrate => Nitrite. Nitrite + Acceptor + H2O <=> Nitrate + Reduced acceptor (R00798, EC 1.7.99.-). Catalysed by nitrate reductase (cytochrome): napA (MCL31_17665). Alternatively: 2 Ferrocytochrome + Nitrate <=> 2 Ferricytochrome + Nitrite + H2O (R03071, EC 1.9.6.1). Catalysed by nitrate reductase (cytochrome): napA.
(2) Nitrite => Ammonia. Reaction R00787 or R05712.

[Further reactions]
  L-Glutamate <=> Ammonia. L-Glutamate + NADP+ + H2O <=> 2-Oxoglutarate + Ammonia + NADPH + H+ (R00248, EC 1.4.1.13). Catalysed by glutamate synthase (NADPH) large chain: gltB (MCL31_09820).
  L-Glutamine => L-Glutamate. 2 L-Glutamate + NADP+ <=> L-Glutamine + 2-Oxoglutarate + NADPH + H+ (R00114, EC 1.4.1.13). Catalysed by glutamate synthase (NADPH) large chain: gltB.

Name of this pathway: Nitrogen metabolism - Vibrio aestuarianus 08_114_4T3
KEGG pathway vaes00910
Class: Metabolism > Energy metabolism

[Modules complete in this genome]
  Dissimilatory nitrate reduction, nitrate => ammonia (M00530)
